S-adenosyl-L-methionine biosynthesis in Aureobasidium subglaciale EXF-2481

Class: Amino-acid biosynthesis. Proteins placed by automatic annotation (unreviewed entries).

Sub-pathway: S-adenosyl-L-methionine from L-methionine
Step 1 of 1: methionine adenosyltransferase (EC 2.5.1.6). Genes: AUEXF2481DRAFT_35409 (A0A074YP74)
  L-methionine + ATP + H2O = S-adenosyl-L-methionine + phosphate + diphosphate [RHEA:21080]
